Organism: Marchantia polymorpha
Source: MapMan bin assignment (PLAZA 5.0)

Genes assigned to this bin (2):
- Mapoly0017s0024
- MapolyY_A0044

MapMan bin: Protein modification > phosphorylation > protein serine/threonine phosphatase superfamily > PPM/PP2C Mn/Mg-dependent phosphatase families > clade A phosphatase
Identifier: 18.4.25.2.1
Parent bin: Protein modification > phosphorylation > protein serine/threonine phosphatase superfamily > PPM/PP2C Mn/Mg-dependent phosphatase families
